Propanoate metabolism in Paeniclostridium sordellii R15892
Subsystem of AGORA2 Paeniclostridium sordellii R15892, a genome-scale metabolic model of Paeniclostridium sordellii R15892, version 2.01. It holds 9 reactions and 6 genes.
Reactions are grouped by the subsystem they have in other AGORA2 strains.

reaction | equation | compartment | EC | gene rule | PMID
Methylmalonyl-CoA mutase | Succinyl-CoA <=> (R)-methylmalonyl-CoA(5-) | cytoplasm | 5.4.99.2 | Paeniclostridium_sordellii_R15892__.RAST.CDS.1116 | -
methylmalonyl-CoA epimerase | (R)-methylmalonyl-CoA(5-) <=> (S)-methylmalonyl-CoA(5-) | cytoplasm | 5.1.99.1 | Paeniclostridium_sordellii_R15892__.RAST.CDS.1113 | -
2-Oxobutanoate formate lyase | 2-Oxobutanoate + CoA => Formate + Propanoyl-CoA | cytoplasm | 2.3.1.54 | Paeniclostridium_sordellii_R15892__.RAST.CDS.2985 or Paeniclostridium_sordellii_R15892__.RAST.CDS.115 or Paeniclostridium_sordellii_R15892__.RAST.CDS.1200 | -
2-Methylcitrate Synthase | H2O + Oxaloacetate + Propanoyl-CoA => 2-methylcitrate(3-) + CoA + H+ | cytoplasm | 2.3.3.5 | - | -
2-methylcitrate dehydratase | 2-methylcitrate(3-) => (Z)-but-2-ene-1,2,3-tricarboxylate + H2O | cytoplasm | 4.2.1.79 | - | -
2-Methylisocitrate Dehydratase | (Z)-but-2-ene-1,2,3-tricarboxylate + H2O <=> (2S,3R)-3-hydroxybutane-1,2,3-tricarboxylate | cytoplasm | 4.2.1.99 | - | -
methylisocitrate lyase | (2S,3R)-3-hydroxybutane-1,2,3-tricarboxylate <=> Pyruvate + Succinate | cytoplasm | 4.1.3.30 | - | -
Phosphate acetyltransferase | phosphate + Propanoyl-CoA => CoA + Propanoyl phosphate | cytoplasm | 2.3.1.8 | - | -
Propionate kinase | ADP + Propanoyl phosphate <=> ATP + Propionate | cytoplasm | 2.7.2.1 | Paeniclostridium_sordellii_R15892__.RAST.CDS.2157 | -